# Cellular respiration > oxidative phosphorylation > cytochrome c oxidase complex > core components > component COX1

Organism: Hordeum vulgare
Source: MapMan bin assignment (PLAZA 5.0)

Genes assigned to this bin (4):
- Horvu_MOREX_4H01G404900
- Horvu_MOREX_6H01G247200
- Horvu_MOREX_Un01G053900
- Horvu_MOREX_Un01G037800

Identifier: 2.4.5.1.1
Parent bin: Cellular respiration > oxidative phosphorylation > cytochrome c oxidase complex > core components
